Organism: Dethiosulfovibrio peptidovorans DSM 11002. Proteins placed by automatic annotation (unreviewed entries).

Other members. Genes: Dpep_2239 (D2Z400)

Pathway: purine nucleoside salvage (purine metabolism) in Dethiosulfovibrio peptidovorans DSM 11002.
